L-proline biosynthesis in Vibrio celticus

Class: Amino-acid biosynthesis. Proteins placed by automatic annotation (unreviewed entries).

Sub-pathway: L-glutamate 5-semialdehyde from L-glutamate
Step 1 of 2: glutamate 5-kinase (EC 2.7.2.11). Genes: proB (VCE7224_04152, A0A1C3JJY0)
  L-glutamate + ATP = L-glutamyl 5-phosphate + ADP [RHEA:14877]
Step 2 of 2: glutamate-5-semialdehyde dehydrogenase (EC 1.2.1.41). Genes: proA (VCE7224_04153, A0A1C3JJI0)
  L-glutamate 5-semialdehyde + phosphate + NADP(+) = L-glutamyl 5-phosphate + NADPH + H(+) [RHEA:19541]

Sub-pathway: L-proline from L-glutamate 5-semialdehyde
Step 1 of 1: pyrroline-5-carboxylate reductase (EC 1.5.1.2). Genes: proC (VCE7224_00503, A0A1C3J9E7)
  L-proline + NADP(+) = (S)-1-pyrroline-5-carboxylate + NADPH + 2 H(+) [RHEA:14109]
  L-proline + NAD(+) = (S)-1-pyrroline-5-carboxylate + NADH + 2 H(+) [RHEA:14105]
